Organism: Burkholderia cepacia ATCC 25416, genome GCF_003546465.1 (Betaproteobacteria); 7 of 8 orthologous groups of one pathway present.

- CysN, Sulfate adenylyltransferase large subunit (COG2895; EC 2.7.7.4): DM41_RS02000 (WP_027786919.1, 637 aa), DM41_RS03600 (WP_027786709.1, 438 aa)
  sulfate + ATP + H(+) = adenosine 5'-phosphosulfate + diphosphate
- CysC, Adenylylsulfate kinase (COG0529; EC 2.7.1.25): DM41_RS02000 (WP_027786919.1, 637 aa), DM41_RS11420 (WP_027788278.1, 176 aa)
  adenosine 5'-phosphosulfate + ATP = 3'-phosphoadenylyl sulfate + ADP + H(+)
- CysH, Phosphoadenylyl sulfate (PAPS) reductase (COG0175; EC 1.8.4.8): DM41_RS00405 (WP_027791998.1, 600 aa), DM41_RS01995 (WP_027786920.1, 298 aa), DM41_RS03605 (WP_027786708.1, 320 aa), DM41_RS03610 (WP_027786707.1, 249 aa)
  [thioredoxin]-disulfide + sulfite + adenosine 3',5'-bisphosphate + 2 H(+) = [thioredoxin]-dithiol + 3'-phosphoadenylyl sulfate
- CysJ, Sulfite reductase alpha subunit (flavoprotein) (COG0369; EC 1.8.1.2): DM41_RS38395 (WP_027791809.1, 1395 aa)
  hydrogen sulfide + 3 NADP(+) + 3 H2O = sulfite + 3 NADPH + 4 H(+)
- CysI, Sulfite reductase beta subunit (hemoprotein) (COG0155; EC 1.8.1.2): DM41_RS03620 (WP_027786705.1, 559 aa), DM41_RS17085 (WP_226153266.1, 467 aa), DM41_RS38320 (WP_027791796.1, 594 aa)
  hydrogen sulfide + 3 NADP(+) + 3 H2O = sulfite + 3 NADPH + 4 H(+)
- CysE, Serine acetyltransferase (COG1045; EC 2.3.1.30): DM41_RS01190 (WP_021162662.1, 257 aa), DM41_RS08470 (WP_027788661.1, 220 aa), DM41_RS28295 (WP_021157582.1, 306 aa), DM41_RS32030 (WP_027790728.1, 312 aa)
  L-serine + acetyl-CoA = O-acetyl-L-serine + CoA
- CysK, Cysteine synthase (COG0031; EC 2.5.1.47): DM41_RS12905 (WP_027788056.1, 300 aa), DM41_RS17585 (WP_027787327.1, 332 aa), DM41_RS21135 (WP_027792884.1, 312 aa)
  O-acetyl-L-serine + hydrogen sulfide = L-cysteine + acetate
Not found in this genome: MET3 (COG2046)

Pathway or system: Cysteine biosynthesis.
